D-Amino acid metabolism - Roseinatronobacter sp. S2
KEGG pathway pbae00470
Organism: Roseinatronobacter sp. S2 (Prokaryotes > Bacteria > Alphaproteobacteria > Roseinatronobacter)
Derived from the reference map by orthology, which does not show that the pathway is active here.
Class: Metabolism > Metabolism of other amino acids

[Hydroxyproline degradation, trans-4-hydroxy-L-proline => 2-oxoglutarate (module M00948, partly present)]
1. Hydroxyproline <=> cis-4-Hydroxy-D-proline (R03296, EC 5.1.1.8). Catalysed by 4-hydroxyproline epimerase: P8S53_16045.
2. cis-4-Hydroxy-D-proline => 1-Pyrroline-4-hydroxy-2-carboxylate. Reaction R11428. No gene is listed for this step.
3. 1-Pyrroline-4-hydroxy-2-carboxylate => 2,5-Dioxopentanoate. 1-Pyrroline-4-hydroxy-2-carboxylate + H2O <=> 2,5-Dioxopentanoate + Ammonia (R02280, EC 3.5.4.22). Catalysed by 1-pyrroline-4-hydroxy-2-carboxylate deaminase: P8S53_16040.
4. 2,5-Dioxopentanoate => 2-Oxoglutarate. 2,5-Dioxopentanoate + NADP+ + H2O <=> 2-Oxoglutarate + NADPH + H+ (R00264, EC 1.2.1.26). Catalysed by 2,5-dioxopentanoate dehydrogenase: P8S53_17410, P8S53_17815.

[Further reactions]
- D-Ornithine <=> 5-Amino-2-oxopentanoic acid. D-Ornithine + 2-Oxo acid <=> 5-Amino-2-oxopentanoic acid + D-Amino acid (R02459, EC 2.6.1.21). Catalysed by D-alanine transaminase: P8S53_01330.
- (2R,4S)-2,4-Diaminopentanoate <=> 2-Amino-4-oxopentanoic acid. (2R,4S)-2,4-Diaminopentanoate + H2O + NAD+ <=> 2-Amino-4-oxopentanoic acid + Ammonia + NADH + H+ (R04200, EC 1.4.1.12, 1.4.1.26). Catalysed by 2,4-diaminopentanoate dehydrogenase: P8S53_16565.
- (2R,4S)-2,4-Diaminopentanoate <=> 2-Amino-4-oxopentanoic acid. (2R,4S)-2,4-Diaminopentanoate + NADP+ + H2O <=> 2-Amino-4-oxopentanoic acid + NADPH + Ammonia + H+ (R04201, EC 1.4.1.12). Catalysed by 2,4-diaminopentanoate dehydrogenase: P8S53_16565.
- D-Arginine <=> 5-Guanidino-2-oxopentanoate. D-Arginine + 2-Oxo acid <=> 5-Guanidino-2-oxopentanoate + D-Amino acid (R02924, EC 2.6.1.21). Catalysed by D-alanine transaminase: P8S53_01330.
- L-Alanine <=> D-Alanine (R00401, EC 5.1.1.1). Catalysed by alanine racemase: alr (P8S53_10965).
- D-Alanine <=> Pyruvate. D-Alanine + 2-Oxoglutarate <=> Pyruvate + D-Glutamate (R01148, EC 2.6.1.21). Catalysed by D-alanine transaminase: P8S53_01330.
- D-Alanine => D-Alanyl-D-alanine. ATP + 2 D-Alanine <=> ADP + Orthophosphate + D-Alanyl-D-alanine (R01150, EC 6.3.2.4). Catalysed by D-alanine-D-alanine ligase: P8S53_14955.
- D-Alanine <=> Pyruvate. D-Amino acid + Pyruvate <=> 2-Oxo acid + D-Alanine (R01344, EC 2.6.1.21). Catalysed by D-alanine transaminase: P8S53_01330.
- D-Glutamine => D-Glutamate. D-Glutamine + H2O <=> D-Glutamate + Ammonia (R01579, EC 3.5.1.2). Catalysed by phosphoribosylformylglycinamidine synthase subunit PurQ / glutaminase: purQ (P8S53_03380).
- D-Glutamate => UDP-N-acetylmuramoyl-L-alanyl-D-glutamate. ATP + UDP-N-acetylmuramoyl-L-alanine + D-Glutamate <=> ADP + Orthophosphate + UDP-N-acetylmuramoyl-L-alanyl-D-glutamate (R02783, EC 6.3.2.9). Catalysed by UDP-N-acetylmuramoylalanine--D-glutamate ligase: murD (P8S53_07265).
- D-Glutamate => N-Acetyl-D-glutamate. D-Glutamate + Acetyl-CoA <=> N-Acetyl-D-glutamate + CoA (R13096, EC 2.3.1.-). Catalysed by D-glutamate N-acetyltransferase: P8S53_01315.
- N-Acetyl-D-glutamate <=> N-Acetyl-L-glutamate (R13097, EC 5.1.1.25). Catalysed by L-Ala-D/L-Glu epimerase / N-acetyl-D-glutamate racemase: P8S53_01320.
- L-Glutamate <=> D-Glutamate (R00260, EC 5.1.1.3). Catalysed by glutamate racemase: P8S53_06845.
- L-Ornithine <=> D-Ornithine (R00672, EC 5.1.1.12). Catalysed by ornithine racemase: P8S53_00490.
- D-Phenylalanine => Phenylpyruvate. D-Phenylalanine + H2O + Quinone <=> Phenylpyruvate + Ammonia + Hydroquinone (R01374, EC 1.4.5.1). Catalysed by D-amino-acid dehydrogenase: P8S53_20430.
- D-Phenylalanine <=> Phenylpyruvate. D-Phenylalanine + 2-Oxoglutarate <=> Phenylpyruvate + D-Glutamate (R01582, EC 2.6.1.21). Catalysed by D-alanine transaminase: P8S53_01330.
- D-Proline => 5-Aminopentanoate. 5-Aminopentanoate <=> D-Proline (R02825, EC 1.4.1.12). Catalysed by 2,4-diaminopentanoate dehydrogenase: P8S53_16565.
- LL-2,6-Diaminoheptanedioate <=> meso-2,6-Diaminoheptanedioate (R02735, EC 5.1.1.7). Catalysed by diaminopimelate epimerase: dapF (P8S53_02290).
- meso-2,6-Diaminoheptanedioate => L-Lysine. meso-2,6-Diaminoheptanedioate <=> L-Lysine + CO2 (R00451, EC 4.1.1.20). Catalysed by diaminopimelate decarboxylase: lysA (P8S53_02860).
- D-Lysine => 6-Amino-2-oxohexanoate. D-Lysine + 2-Oxo acid <=> 6-Amino-2-oxohexanoate + D-Amino acid (R02851, EC 2.6.1.21). Catalysed by D-alanine transaminase: P8S53_01330.
- (2R,5S)-2,5-Diaminohexanoate => 2-Amino-5-oxohexanoate. (2R,5S)-2,5-Diaminohexanoate + H2O + NAD+ <=> 2-Amino-5-oxohexanoate + Ammonia + NADH + H+ (R04687, EC 1.4.1.12). Catalysed by 2,4-diaminopentanoate dehydrogenase: P8S53_16565.
- (2R,5S)-2,5-Diaminohexanoate => 2-Amino-5-oxohexanoate. (2R,5S)-2,5-Diaminohexanoate + H2O + NADP+ <=> 2-Amino-5-oxohexanoate + Ammonia + NADPH + H+ (R04688, EC 1.4.1.12). Catalysed by 2,4-diaminopentanoate dehydrogenase: P8S53_16565.
